# Influenza A - Macaca fascicularis (crab-eating macaque)
KEGG pathway mcf05164
Organism: Macaca fascicularis (crab-eating macaque) (Eukaryotes > Animals > Mammals > Primates)
Genes are placed on KEGG's reference pathway by orthology. The organism may not use every step.
Class: Human Diseases > Infectious disease: viral

Influenza is a contagious respiratory disease caused by influenza virus infection. Influenza A virus is responsible for both annual seasonal epidemics and periodic worldwide pandemics. Novel strains that cause pandemics arise from avian influenza virus by genetic reassortment among influenza viruses and two surface glycoproteins HA and NA form the basis of serologically distinct virus types. The innate immune system recognizes invaded virus through multiple mechanisms. Viral non-structural NS1 protein is a multifunctional virulence factor that interfere IFN-mediated antiviral response. It inhibits IFN production by blocking activation of transcription factors such as NF-kappa B and IRF3. NS1 further inhibits the activation of IFN-induced antiviral genes. PB1-F2 protein is another virulence factor that induce apoptosis of infected cells, which results in life-threatening bronchiolitis.

[Interactions and regulation (reference wiring, genes placed by orthology)]
* Key: -> activation, -| inhibition, => induced expression, =| repressed expression, --- binding, -+- dissociation, ..> indirect effect, -/- lost interaction, ... state change.
* DNAJB1 -| DNAJC3
* DNAJC3 -| EIF2AK2
* EIF2AK2 phosphorylates EIF2S1
* TRIM25 -> RIGI (ubiquitination)
* RIGI -> MAVS
* MAVS -> CHUK/IKBKB/IKBKG (indirect effect)
* MAVS -> TRAF3
* CHUK/IKBKB/IKBKG phosphorylates NFKBIB/NFKBIA
* NFKBIB/NFKBIA -+- NFKB1/RELA
* NFKB1/RELA => IL1A/IL1B; IL6; IL12A/IL12B; TNF; CXCL8; CCL2; CCL5; CXCL10; ICAM1; IFNA8 group (IFNA8, IFNA6, IFNA2, 102146717 [IFNA], 102140303 [IFNA], 102141744 [IFNA], 102141352 [IFNA], 102144479 [IFNA], 102144833 [IFNA], 102145208 [IFNA], 102145962 [IFNA], 102115289 [IFNA], 123569038 [IFNA], 102146344 [IFNA], 102147079 [IFNA]); IFNB1
* TRAF3 -> the complex of TBK1 + IKBKE
* the complex of TBK1 + IKBKE -> IRF3 (phosphorylation)
* IRF3 => IFNA8 group; IFNB1
* TLR4 -> TICAM1
* TICAM1 -> CHUK/IKBKB/IKBKG (indirect effect)
* TLR7 -> MYD88
* MYD88 -> IRAK4
* IRAK4 -> CHUK/IKBKB; CHUK
* CHUK is linked to IRF7 (relation type not given)
* IRF7 => IFNA8 group; IFNB1
* CHUK/IKBKB phosphorylates NFKBIB/NFKBIA
* TLR3 -> TICAM1
* IFIH1 -> MAVS
* CALCOCO2 -| TBK1
* IFNA8 group -> IFNAR1/IFNAR2
* IFNAR1/IFNAR2 --- JAK1/TYK2
* JAK1/TYK2 -> STAT1/STAT2 (phosphorylation)
* STAT1/STAT2 --- IRF9
* IRF9 => MX1/MX2; OAS1/OAS2/OAS3; ADAR; PML
* IFNB1 -> IFNAR1/IFNAR2
* IFNG -> IFNGR1/IFNGR2
* IFNGR1/IFNGR2 --- JAK1/JAK2
* JAK1/JAK2 -> STAT1 (phosphorylation)
* SOCS3 -| STAT1/STAT2
* TNFSF10 -> TNFRSF10A/TNFRSF10B
* TNFRSF10A/TNFRSF10B -> the complex of FADD + TRADD
* the complex of FADD + TRADD -> CASP8
* CASP8 -> BID; CASP3
* BID -> BAX; BAK1
* BAK1 -> CYCS group (CYCS, 102117102 [CYC], 102125088 [CYC], 102136392 [CYC], 102127614 [CYC], 102141866 [CYC], 107127908 [CYC], 102120841 [CYC], 102123704 [CYC], 107130218 [CYC])
* CYCS group -> CASP9
* CASP9 -> CASP3
* BAX -> CYCS group
* CASP1 -> IL1B; IL18; IL33 (indirect effect)
* PIK3R3 group (PIK3R3, PIK3R1, PIK3R2, PIK3CD, PIK3CB, PIK3CA) -> Phosphatidylinositol-3,4,5-trisphosphate
* Phosphatidylinositol-3,4,5-trisphosphate -> AKT3/AKT1/AKT2
* CIITA => DRA group (DRA, 102136468 [MHC2], Mafa-DOA, Mafa-DMB, Mafa-DMA, Mafa-DOB, 102132662 [MHC2], 102144414 [MHC2], 102136862 [MHC2], 102133044 [MHC2], 123572852 [MHC2], 123572854 [MHC2], 123572909 [MHC2])
* RSAD2 -| FDPS/102119088 [FDPS]/102132328 [FDPS]
* APAF1 -> CASP9
* PRKCA -> RAF1 (indirect effect)
* RAF1 -> MAP2K1/MAP2K2 (phosphorylation)
* MAP2K1/MAP2K2 -> MAPK1/MAPK3 (phosphorylation)

[Genes]
* 102139613: tryptase beta-2 isoform X1 [K01340; EC 3.4.21.59]
* 102140229: tryptase beta-2 isoform X1 [K01340; EC 3.4.21.59]
* PLG (102145643): plasminogen [K01315; EC 3.4.21.7]
* PRSS2 (101866288): trypsin-2 [K01312; EC 3.4.21.4]
* 102132890: putative trypsin-6 isoform X1 [K01312; EC 3.4.21.4]
* 102126989: putative trypsin-6 isoform X1 [K01312; EC 3.4.21.4]
* 102127372: trypsin-1 [K01312; EC 3.4.21.4]
* 102129692: trypsin-2-like [K01312; EC 3.4.21.4]
* 102130590: putative trypsin-6 [K01312; EC 3.4.21.4]
* TMPRSS2 (102137447): transmembrane protease serine 2 isoform X1 [K09633; EC 3.4.21.122]
* TMPRSS4 (102128205): transmembrane protease serine 4 isoform X1 [K09635; EC 3.4.21.-]
* TMPRSS11D (102133163): transmembrane protease serine 11D isoform X2 [K09641; EC 3.4.21.-]
* PRKCB (102116992): protein kinase C beta type isoform X1 [K19662; EC 2.7.11.13]
* OAS1 (102131636): 2'-5'-oligoadenylate synthase 1 [K14216; EC 2.7.7.84]
* OAS2 (102132392): 2'-5'-oligoadenylate synthase 2 [K14216; EC 2.7.7.84]
* OAS3 (102132016): 2'-5'-oligoadenylate synthase 3 isoform X1 [K14216; EC 2.7.7.84]
* RNASEL (102143958): 2-5A-dependent ribonuclease isoform X1 [K01165]
* DNAJB1 (101865515): DnaJ homolog subfamily B member 1 isoform X1 [K09507]
* DNAJC3 (102134770): DnaJ homolog subfamily C member 3 isoform X1 [K09523]
* EIF2AK2 (102124745): interferon-induced, double-stranded RNA-activated protein kinase [K16195; EC 2.7.11.1]
* EIF2S1 (101925386): eukaryotic translation initiation factor 2 subunit 1 [K03237]
* TRIM25 (102117091): E3 ubiquitin/ISG15 ligase TRIM25 [K10652; EC 2.3.2.27]
* RIGI (102141351): antiviral innate immune response receptor RIG-I isoform X1 [K12646; EC 5.6.2.6]
* IFIH1 (102135560): interferon-induced helicase C domain-containing protein 1 [K12647; EC 5.6.2.6]
* NLRX1 (102134229): NLR family member X1 isoform X1 [K12653]
* MAVS (102132372): mitochondrial antiviral-signaling protein isoform X1 [K12648]
* CHUK (102115964): inhibitor of nuclear factor kappa-B kinase subunit alpha isoform X1 [K04467; EC 2.7.11.10]
* IKBKB (102146604): inhibitor of nuclear factor kappa-B kinase subunit beta isoform X1 [K07209; EC 2.7.11.10]
* IKBKG (102115368): NF-kappa-B essential modulator isoform X1 [K07210]
* NFKBIB (102130059): NF-kappa-B inhibitor beta isoform X1 [K02581]
* NFKBIA (101867458): NF-kappa-B inhibitor alpha [K04734]
* NFKB1 (102138273): nuclear factor NF-kappa-B p105 subunit isoform X3 [K02580]
* RELA (101867324): transcription factor p65 isoform X1 [K04735]
* CALCOCO2 (101865725): calcium-binding and coiled-coil domain-containing protein 2 isoform X1 [K21348]
* TLR3 (102138517): toll-like receptor 3 [K05401]
* TICAM1 (102122857): TIR domain-containing adapter molecule 1 [K05842]
* TRAF3 (102141355): TNF receptor-associated factor 3 isoform X1 [K03174]
* TBK1 (102144774): serine/threonine-protein kinase TBK1 isoform X1 [K05410; EC 2.7.11.10]
* IKBKE (102126428): inhibitor of nuclear factor kappa-B kinase subunit epsilon isoform X1 [K07211; EC 2.7.11.10]
* IRF3 (102132745): interferon regulatory factor 3 isoform X1 [K05411]
* EP300 (102131731): histone acetyltransferase p300 isoform X2 [K04498; EC 2.3.1.48]
* CREBBP (102135037): CREB-binding protein isoform X2 [K04498; EC 2.3.1.48]
* TLR4 (102136906): toll-like receptor 4 isoform X1 [K10160]
* TLR7 (102139628): toll-like receptor 7 [K05404]
* MYD88 (101866832): myeloid differentiation primary response protein MyD88 isoform X1 [K04729]
* IRAK4 (102140231): interleukin-1 receptor-associated kinase 4 isoform X1 [K04733; EC 2.7.11.1]
* IRF7 (102130894): interferon regulatory factor 7 isoform X2 [K09447]
* IL1A (101926546): interleukin-1 alpha isoform X2 [K04383]
* IL1B (102119749): interleukin-1 beta [K04519]
* IL6 (102138971): interleukin-6 precursor [K05405]
* IL12A (102115316): interleukin-12 subunit alpha [K05406]
* IL12B (102124858): interleukin-12 subunit beta [K05425]
* TNF (102139631): tumor necrosis factor [K03156]
* CXCL8 (102127272): interleukin-8 [K10030]
* CCL2 (102135739): C-C motif chemokine 2 [K14624]
* CCL5 (107127795): C-C motif chemokine 5 [K12499]
* CXCL10 (102134351): C-X-C motif chemokine 10 [K12671]
* ICAM1 (102138837): intercellular adhesion molecule 1 [K06490]
* 102146717: interferon alpha-17 [K05414]
* 102140303: interferon alpha-1/13 [K05414]
* IFNA8 (102140954): interferon alpha-8 [K05414]
* 102141744: interferon alpha-1/13 [K05414]
* 102141352: interferon alpha-1/13-like [K05414]
* IFNA6 (102143043): interferon alpha-6 [K05414]
* 102144479: interferon alpha-14 [K05414]
* 102144833: interferon alpha-4-like [K05414]
* 102145208: interferon alpha-10 [K05414]
* 102145962: interferon alpha-17 [K05414]
* 102115289: interferon alpha-17 [K05414]
* IFNA2 (102142148): interferon alpha-2 [K05414]
* 123569038: interferon alpha-17-like [K05414]
* 102146344: interferon alpha-17-like [K05414]
* 102147079: interferon alpha-17-like [K05414]
* IFNB1 (102115670): interferon beta [K05415]
* IFNAR1 (101926190): interferon alpha/beta receptor 1 isoform X3 [K05130]
* IFNAR2 (102140083): interferon alpha/beta receptor 2 isoform X2 [K05131]
* JAK1 (102123983): tyrosine-protein kinase JAK1 isoform X1 [K11217; EC 2.7.10.2]
* TYK2 (102143094): non-receptor tyrosine-protein kinase TYK2 isoform X2 [K11219; EC 2.7.10.2]
* SOCS3 (102121569): suppressor of cytokine signaling 3 [K04696]
* STAT1 (101925134): signal transducer and activator of transcription 1-alpha/beta isoform X2 [K11220]
* STAT2 (102133020): signal transducer and activator of transcription 2 isoform X1 [K11221]
* IRF9 (102142271): interferon regulatory factor 9 isoform X1 [K04693]
* MX1 (102137059): interferon-induced GTP-binding protein Mx1 [K14754]
* MX2 (102138585): interferon-induced GTP-binding protein Mx2 [K14754]
* ADAR (101926284): double-stranded RNA-specific adenosine deaminase isoform X1 [K12968; EC 3.5.4.37]
* PML (102135847): protein PML isoform X1 [K10054; EC 2.3.2.-]
* IFNG (102128291): interferon gamma [K04687]
* IFNGR1 (101866179): interferon gamma receptor 1 isoform X4 [K05132]
* IFNGR2 (102138221): interferon gamma receptor 2 isoform X2 [K05133]
* JAK2 (102119008): tyrosine-protein kinase JAK2 isoform X1 [K04447; EC 2.7.10.2]
* CIITA (102129555): MHC class II transactivator isoform X1 [K08060; EC 2.7.11.1]
* 102136468: HLA class II histocompatibility antigen, DP beta 1 chain isoform X1 [K06752]
* Mafa-DOA (102137481): HLA class II histocompatibility antigen, DO alpha chain isoform 1 precursor [K06752]
* Mafa-DMB (102140649): HLA class II histocompatibility antigen, DM beta chain precursor [K06752]
* Mafa-DMA (102139994): HLA class II histocompatibility antigen, DM alpha chain isoform 1 precursor [K06752]
* Mafa-DOB (102145413): HLA class II histocompatibility antigen, DO beta chain precursor [K06752]
* 102132662: HLA class II histocompatibility antigen, DQ alpha 2 chain [K06752]
* 102144414: HLA class II histocompatibility antigen, DR beta 5 chain isoform X1 [K06752]
* DRA (102144039): mamu class II histocompatibility antigen, DR alpha chain precursor [K06752]
* 102136862: HLA class II histocompatibility antigen, DP alpha 1 chain [K06752]
* 102133044: HLA class II histocompatibility antigen, DQ beta 1 chain isoform X1 [K06752]
* 123572852: H-2 class II histocompatibility antigen, A-D alpha chain-like [K06752]
* 123572854: class II histocompatibility antigen, B-L beta chain-like [K06752]
* 123572909: mamu class II histocompatibility antigen, DR alpha chain-like [K06752]
* NLRP3 (102142532): NACHT, LRR and PYD domains-containing protein 3 [K12800]
* PYCARD (102144771): apoptosis-associated speck-like protein containing a CARD [K12799]
* CASP1 (102118885): caspase-1 [K01370; EC 3.4.22.36]
* IL18 (102135101): interleukin-18 isoform X1 [K05482]
* IL33 (102140695): interleukin-33 isoform X1 [K12967]
* PIK3R3 (102137291): phosphatidylinositol 3-kinase regulatory subunit gamma isoform X1 [K02649]
* PIK3R1 (101866246): phosphatidylinositol 3-kinase regulatory subunit alpha isoform X2 [K02649]
* PIK3R2 (102124804): phosphatidylinositol 3-kinase regulatory subunit beta [K02649]
* PIK3CD (102143464): phosphatidylinositol 4,5-bisphosphate 3-kinase catalytic subunit delta isoform isoform X1 [K00922; EC 2.7.1.153]
* PIK3CB (102142026): phosphatidylinositol 4,5-bisphosphate 3-kinase catalytic subunit beta isoform [K00922; EC 2.7.1.153]
* PIK3CA (102122725): phosphatidylinositol 4,5-bisphosphate 3-kinase catalytic subunit alpha isoform isoform X1 [K00922; EC 2.7.1.153]
* AKT3 (102144461): RAC-gamma serine/threonine-protein kinase isoform X4 [K04456; EC 2.7.11.1]
* AKT1 (102142406): RAC-alpha serine/threonine-protein kinase [K04456; EC 2.7.11.1]
* AKT2 (102132744): RAC-beta serine/threonine-protein kinase isoform X1 [K04456; EC 2.7.11.1]
* CCND3 (101865999): G1/S-specific cyclin-D3 isoform X1 [K10152]
* CDK4 (101925733): cyclin-dependent kinase 4 [K02089; EC 2.7.11.22]
* CDK6 (102140874): cyclin-dependent kinase 6 [K02091; EC 2.7.11.22]
* TNFSF10 (101864918): tumor necrosis factor ligand superfamily member 10 [K04721]
* TNFRSF10A (102139560): tumor necrosis factor receptor superfamily member 10A [K04722]
* TNFRSF10B (102133727): tumor necrosis factor receptor superfamily member 10B isoform X1 [K04722]
* FASLG (102139406): tumor necrosis factor ligand superfamily member 6 [K04389]
* TNFRSF1A (102135285): tumor necrosis factor receptor superfamily member 1A [K03158]
* TRADD (102125087): tumor necrosis factor receptor type 1-associated DEATH domain protein isoform X2 [K03171]
* FADD (101866285): FAS-associated death domain protein [K02373]
* CASP8 (101865354): caspase-8 isoform X3 [K04398; EC 3.4.22.61]
* BID (102143226): BH3-interacting domain death agonist isoform X2 [K04726]
* BAX (102132255): apoptosis regulator BAX isoform X7 [K02159]
* BAK1 (102142357): bcl-2 homologous antagonist/killer isoform X1 [K14021]
* VDAC1 (101864983): non-selective voltage-gated ion channel VDAC1 [K05862]
* SLC25A4 (102120762): ADP/ATP translocase 1 [K05863]
* SLC25A6 (102129825): ADP/ATP translocase 3 [K05863]
* SLC25A31 (102143674): ADP/ATP translocase 4 isoform X2 [K05863]
* SLC25A5 (102138876): ADP/ATP translocase 2 [K05863]
* 102117102: cytochrome c [K08738]
* CYCS (102120205): cytochrome c [K08738]
* 102125088: cytochrome c [K08738]
* 102136392: cytochrome c [K08738]
* 102127614: cytochrome c [K08738]
* 102141866: cytochrome c [K08738]
* 107127908: cytochrome c [K08738]
* 102120841: cytochrome c [K08738]
* 102123704: cytochrome c [K08738]
* 107130218: cytochrome c [K08738]
* APAF1 (102137473): apoptotic protease-activating factor 1 isoform X1 [K02084]
* CASP9 (102126830): caspase-9 isoform X1 [K04399; EC 3.4.22.62]
* CASP3 (102144182): caspase-3 isoform X1 [K02187; EC 3.4.22.56]
* CPSF4 (102131983): cleavage and polyadenylation specificity factor subunit 4 isoform X1 [K14404]
* CPSF4L (102141375): putative cleavage and polyadenylation specificity factor subunit 4-like protein isoform X2 [K14404]
* PABPN1 (101867156): polyadenylate-binding protein 2 isoform X1 [K14396]
* PABPN1L (102123787): LOW QUALITY PROTEIN: embryonic polyadenylate-binding protein 2 [K14396]
* 102118589: polyadenylate-binding protein 2-like [K14396]
* 102133156: LOW QUALITY PROTEIN: nuclear RNA export factor 2-like [K14284]
* NXF3 (102146918): nuclear RNA export factor 3 isoform X1 [K14284]
* NXF1 (101865792): nuclear RNA export factor 1 isoform X1 [K14284]
* 102133037: nuclear RNA export factor 2 [K14284]
* 102132398: nuclear RNA export factor 2 [K14284]
* NXT1 (102122866): NTF2-related export protein 1 [K14285]
* NXT2 (101925148): NTF2-related export protein 2 isoform X1 [K14285]
* HNRNPUL1 (102126742): heterogeneous nuclear ribonucleoprotein U-like protein 1 isoform X1 [K15047]
* 123569134: LOW QUALITY PROTEIN: heterogeneous nuclear ribonucleoprotein U-like protein 1 [K15047]
* RAE1 (101864841): mRNA export factor [K14298]
* NUP98 (102130385): nuclear pore complex protein Nup98-Nup96 isoform X1 [K14297]
* RSAD2 (102135085): radical S-adenosyl methionine domain-containing protein 2 isoform X1 [K15045]
* FDPS (101865059): farnesyl pyrophosphate synthase isoform X1 [K00787; EC 2.5.1.1, 2.5.1.10]
* 102119088: farnesyl pyrophosphate synthase [K00787; EC 2.5.1.1, 2.5.1.10]
* 102132328: LOW QUALITY PROTEIN: farnesyl pyrophosphate synthase-like [K00787; EC 2.5.1.1, 2.5.1.10]
* PRKCA (102135875): protein kinase C alpha type isoform X2 [K02677; EC 2.7.11.13]
* RAF1 (102125312): RAF proto-oncogene serine/threonine-protein kinase isoform X1 [K04366; EC 2.7.11.1]
* MAP2K1 (102141214): dual specificity mitogen-activated protein kinase kinase 1 isoform X1 [K04368; EC 2.7.12.2]
* MAP2K2 (102140855): dual specificity mitogen-activated protein kinase kinase 2 isoform X1 [K04369; EC 2.7.12.2]
* MAPK1 (102145011): mitogen-activated protein kinase 1 [K04371; EC 2.7.11.24]
* MAPK3 (102116996): mitogen-activated protein kinase 3 isoform X1 [K04371; EC 2.7.11.24]
* ACTB (102139853): actin, cytoplasmic 1 [K05692]
* 102120642: actin, cytoskeletal 4-like [K05692]
* ACTG1 (101925802): actin, cytoplasmic 2 [K05692]
* RAB11A (101925291): ras-related protein Rab-11A [K07904]
* RAB11B (101926365): ras-related protein Rab-11B isoform X1 [K07905]
* XPO1 (101925881): exportin-1 isoform X1 [K14290]
* KPNA1 (101925859): importin subunit alpha-5 isoform X1 [K23940]
* 102126330: LOW QUALITY PROTEIN: importin subunit alpha-1-like [K15043]
* KPNA2 (101864813): importin subunit alpha-1 [K15043]
* KPNA7 (102127852): importin subunit alpha-8 isoform X2 [K15043]
* KPNA5 (102120718): importin subunit alpha-6 isoform X1 [K15042]
* KPNA6 (102129760): importin subunit alpha-7 isoform X2 [K15042]

[Compounds on the reference map, across all species]
Hydrogen peroxide; H+; Phosphatidylinositol-3,4,5-trisphosphate

[Related pathways]
* Terpenoid backbone biosynthesis; Nucleocytoplasmic transport; mRNA surveillance pathway; MAPK signaling pathway; Cell cycle; Endocytosis; Apoptosis; Toll-like receptor signaling pathway; NOD-like receptor signaling pathway; RIG-I-like receptor signaling pathway; JAK-STAT signaling pathway; Viral myocarditis

[References]
* Edinger TO et al. Entry of influenza A virus: host factors and antiviral targets. J Gen Virol 95:263-77 (2014) doi:10.1099/vir.0.059477-0
* Kido H et al. Host envelope glycoprotein processing proteases are indispensable for entry into human cells by seasonal and highly pathogenic avian influenza viruses. J Mol Genet Med 3:167-75 (2008)
* Ramakrishnan B et al. A Structural and Mathematical Modeling Analysis of the Likelihood of Antibody-Dependent Enhancement in Influenza. Trends Microbiol 24:933-943 (2016) doi:10.1016/j.tim.2016.09.003
* Thanh TT et al. Human H5N1 influenza: current insight into pathogenesis. Int J Biochem Cell Biol 40:2671-4 (2008) doi:10.1016/j.biocel.2008.05.019
* Michael P et al. Influenza A induced cellular signal transduction pathways. J Thorac Dis 5 Suppl 2:S132-41 (2013) doi:10.3978/j.issn.2072-1439.2013.07.42
* Hale BG et al. Innate immune evasion strategies of influenza viruses. Future Microbiol 5:23-41 (2010) doi:10.2217/fmb.09.108
* Sharma K et al. Influenza A virus nucleoprotein exploits Hsp40 to inhibit PKR activation. PLoS One 6:e20215 (2011) doi:10.1371/journal.pone.0020215
* Ehrhardt C et al. Interplay between influenza A virus and the innate immune signaling. Microbes Infect 12:81-7 (2010) doi:10.1016/j.micinf.2009.09.007
* van de Sandt CE et al. Evasion of influenza A viruses from innate and adaptive immune responses. Viruses 4:1438-76 (2012) doi:10.3390/v4091438
* Long JS et al. Host and viral determinants of influenza A virus species specificity. Nat Rev Microbiol 17:67-81 (2019) doi:10.1038/s41579-018-0115-z
* Chen X et al. Host Immune Response to Influenza A Virus Infection. Front Immunol 9:320 (2018) doi:10.3389/fimmu.2018.00320
* Lu X et al. The PI3K/Akt pathway inhibits influenza A virus-induced Bax-mediated apoptosis by negatively regulating the JNK pathway via ASK1. J Gen Virol 91:1439-49 (2010) doi:10.1099/vir.0.018465-0
* Ichinohe T et al. Innate sensors of influenza virus: clues to developing better intranasal vaccines. Expert Rev Vaccines 7:1435-45 (2008) doi:10.1586/14760584.7.9.1435
* Le Sage V et al. Adapting the Stress Response: Viral Subversion of the mTOR Signaling Pathway. Viruses 8:E152 (2016) doi:10.3390/v8060152
* Fan Y et al. Breaking Bad: How Viruses Subvert the Cell Cycle. Front Cell Infect Microbiol 8:396 (2018) doi:10.3389/fcimb.2018.00396
* Varga ZT and Palese P. The influenza A virus protein PB1-F2: killing two birds with one stone? Virulence 2:542-6 (2011) doi:10.4161/viru.2.6.17812
* Atkin-Smith GK et al. The induction and consequences of Influenza A virus-induced cell death. Cell Death Dis 9:1002 (2018) doi:10.1038/s41419-018-1035-6
* Nogales A et al. Modulation of Innate Immune Responses by the Influenza A NS1 and PA-X Proteins. Viruses 10:E708 (2018) doi:10.3390/v10120708
* Dai X et al. Host cellular signaling induced by influenza virus. Sci China Life Sci 54:68-74 (2011) doi:10.1007/s11427-010-4116-z
* Li J et al. Nucleocytoplasmic shuttling of influenza A virus proteins. Viruses 7:2668-82 (2015) doi:10.3390/v7052668
* Dou D et al. Influenza A Virus Cell Entry, Replication, Virion Assembly and Movement. Front Immunol 9:1581 (2018) doi:10.3389/fimmu.2018.01581
* Paterson D and Fodor E. Emerging roles for the influenza A virus nuclear export protein (NEP). PLoS Pathog 8:e1003019 (2012) doi:10.1371/journal.ppat.1003019
